Pathway: Peroxisome - Saccharolobus solfataricus P2
KEGG pathway sso04146
Organism: Saccharolobus solfataricus P2 (Prokaryotes > Archaea > Thermoproteota > Saccharolobus)
Genes are placed on KEGG's reference pathway by orthology. The organism may not use every step.
Class: Cellular Processes > Transport and catabolism

Peroxisomes are essential organelles that play a key role in redox signalling and lipid homeostasis. They contribute to many crucial metabolic processes such as fatty acid oxidation, biosynthesis of ether lipids and free radical detoxification. The biogenesis of peroxisomes starts with the early peroxins PEX3, PEX16 and PEX19 and proceeds via several steps. The import of membrane proteins into peroxisomes needs PEX19 for recognition, targeting and insertion via docking at PEX3. Matrix proteins in the cytosol are recognized by peroxisomal targeting signals (PTS) and transported to the docking complex at the peroxisomal membrane. Peroxisomes' deficiencies lead to severe and often fatal inherited peroxisomal disorders (PD). PDs are usually classified in two groups. The first group is disorders of peroxisome biogenesis which include Zellweger syndrome, and the second group is single peroxisomal enzyme deficiencies.

[Genes]
  fadD-1 (SSO0369): Long-chain-fatty-acid--CoA ligase (fadD-1) [K01897; EC 6.2.1.3]
  fadD-3 (SSO3064): Long-chain-fatty-acid--CoA ligase (fadD-3) [K01897; EC 6.2.1.3]
  SSO1531: Alkyldihydroxyacetonephosphate synthase (precursor) [K00803; EC 2.5.1.26]
  SSO0383: Mevalonate kinase [K00869; EC 2.7.1.36]
  idh (SSO2182): Isocitrate dehydrogenase, probable (idh) [K00031; EC 1.1.1.42]
  sod (SSO0316): Superoxide dismutase [Fe] (sod) [K04564; EC 1.15.1.1]

[Related pathways]
  Fatty acid degradation; Purine metabolism; Glycerophospholipid metabolism; Terpenoid backbone biosynthesis
